External stimuli response > pathogen > pattern-triggered immunity (PTI) network > fungal elicitor response
Solanum lycopersicum, MapMan bin assignment (MapMan store resource 539)

Identifier: 26.9.1.2
Parent bin: External stimuli response > pathogen > pattern-triggered immunity (PTI) network
Child terms with annotated genes: External stimuli response > pathogen > pattern-triggered immunity (PTI) network > fungal elicitor response > CERK1-LYK5 chitin receptor complex (5); External stimuli response > pathogen > pattern-triggered immunity (PTI) network > fungal elicitor response > chitin receptor protein kinase (CEBiP) (1); External stimuli response > pathogen > pattern-triggered immunity (PTI) network > fungal elicitor response > protein kinase (PBL27/RLCK185) (4)

External stimuli response > pathogen > pattern-triggered immunity (PTI) network > fungal elicitor response > CERK1-LYK5 chitin receptor complex (5):
- LYK1 (LysM receptor-like kinase)
- Solyc02g081040
- Lyk13 (LysM receptor-like kinase 13)
- Solyc02g081050
- Lyk2 (LysM receptor-like kinase 2)

External stimuli response > pathogen > pattern-triggered immunity (PTI) network > fungal elicitor response > chitin receptor protein kinase (CEBiP) (1):
- LOC101253732 (lysM domain-containing GPI-anchored protein 2)

External stimuli response > pathogen > pattern-triggered immunity (PTI) network > fungal elicitor response > protein kinase (PBL27/RLCK185) (4):
LOC101258609 LOC101245581 LOC101256183 LOC101261950
